Organism: Lotus japonicus
Source: MapMan bin assignment (MapMan store resource 543)

Genes assigned to this bin (1):
- lotjagi5g1v0219300

MapMan bin: DNA damage response > nucleotide excision repair (NER) > XPF-ERCC1 DNA repair endonuclease complex > scaffolding component ERCC1
Identifier: 14.6.4.2
Parent bin: DNA damage response > nucleotide excision repair (NER) > XPF-ERCC1 DNA repair endonuclease complex
